Sulfur relay system - Streptococcus pluranimalium
KEGG pathway splr04122
Organism: Streptococcus pluranimalium (Prokaryotes > Bacteria > Bacilli > Streptococcus)
The steps and any description are KEGG's general ones. This genome's genes are matched to them by orthology.
Class: Genetic Information Processing > Folding, sorting and degradation

Ubiquitin and ubiquitin-like proteins (Ubls) are signalling messengers that control many cellular functions, such as cell proliferation, apoptosis, and DNA repair. It is suggested that Ub-protein modification evolved from prokaryotic sulfurtransfer systems. Molybdenum cofactor (Moco) and thiamin are sulfur-containing cofactors whose biosynthesis includes a key sulfur transfer step that uses unique sulfur carrier proteins, MoaD and ThiS. Ubiquitin, MoaD, and ThiS are all structurally related proteins whose C-termini are activated through adenylation by homologous E1-like enzymes. s2T biosynthesis may share similar chemistry with Moco and thiamin synthesis. In Saccharomyces cerevisiae, Urm1 and Uba4 function as part of a ubl protein conjugation system, though they have sequence homology to bacterial sulfur-transfer enzymes and the ability to function in sulfur transfer.

[Interactions and regulation (reference wiring, genes placed by orthology)]
- C0J00_05495 [iscS]/C0J00_06000 [iscS] activates C0J00_05995 [thiI].

[Genes]
- C0J00_05495: cysteine desulfurase [K04487; EC 2.8.1.7]
- C0J00_06000: aminotransferase [K04487; EC 2.8.1.7]
- C0J00_10255: tRNA 2-thiouridine(34) synthase MnmA [K00566; EC 2.8.1.13]
- C0J00_05995: tRNA 4-thiouridine(8) synthase ThiI [K03151; EC 2.8.1.4]
